MapMan bin: Chromatin organisation > DNA methylation > RNA-independent DNA methylation > ASI1-AIPP1-EDM2 chromatin silencing regulator complex
Species: Setaria italica
Database: MapMan bin assignment (PLAZA 5.0)
Identifier: 12.5.2.5
Parent bin: Chromatin organisation > DNA methylation > RNA-independent DNA methylation
Child terms with annotated genes: Chromatin organisation > DNA methylation > RNA-independent DNA methylation > ASI1-AIPP1-EDM2 chromatin silencing regulator complex > component ASI1/IBM2 (1); Chromatin organisation > DNA methylation > RNA-independent DNA methylation > ASI1-AIPP1-EDM2 chromatin silencing regulator complex > component AIPP1/EDM3 (4); Chromatin organisation > DNA methylation > RNA-independent DNA methylation > ASI1-AIPP1-EDM2 chromatin silencing regulator complex > component EDM2 (3)

Chromatin organisation > DNA methylation > RNA-independent DNA methylation > ASI1-AIPP1-EDM2 chromatin silencing regulator complex > component ASI1/IBM2 (1):
Seita.5G222000

Chromatin organisation > DNA methylation > RNA-independent DNA methylation > ASI1-AIPP1-EDM2 chromatin silencing regulator complex > component AIPP1/EDM3 (4):
Seita.2G099700, Seita.3G004200, Seita.3G004400, Seita.4G055100

Chromatin organisation > DNA methylation > RNA-independent DNA methylation > ASI1-AIPP1-EDM2 chromatin silencing regulator complex > component EDM2 (3):
Seita.2G162500, Seita.6G116300, Seita.6G201500
